L-histidine degradation into L-glutamate in Streptosporangium roseum DSM 43021

Class: Amino-acid degradation. Proteins placed by automatic annotation (unreviewed entries).

Sub-pathway: N-formimidoyl-L-glutamate from L-histidine
Step 1 of 3: histidine ammonia-lyase (EC 4.3.1.3). Genes: hutH (Sros_6152, D2AWV4)
  L-histidine = trans-urocanate + NH4(+) [RHEA:21232]
Step 2 of 3: urocanate hydratase (EC 4.2.1.49). Genes: hutU (Sros_1773, D2AT87)
  4-imidazolone-5-propanoate = trans-urocanate + H2O [RHEA:13101]
Step 3 of 3: imidazolonepropionase (EC 3.5.2.7). Genes: hutI (Sros_1781, D2AT95)
  4-imidazolone-5-propanoate + H2O = N-formimidoyl-L-glutamate [RHEA:23660]
